# Chromatin organisation > DNA methylation > RNA-independent DNA methylation

Organism: Populus trichocarpa
Source: MapMan bin assignment (PLAZA 5.0)

Chromatin organisation > DNA methylation > RNA-independent DNA methylation > chromatin remodeling factor (DDM1) (2):
- LOC7458812 (ATP-dependent DNA helicase DDM1)
- LOC7473168 (ATP-dependent DNA helicase DDM1)

Chromatin organisation > DNA methylation > RNA-independent DNA methylation > DNA methyltransferase (MET) (3):
LOC112325061, LOC7463012, LOC7484095

Chromatin organisation > DNA methylation > RNA-independent DNA methylation > regulatory cofactor (ORTH/VIM) (2):
LOC7482823 LOC7496528

Chromatin organisation > DNA methylation > RNA-independent DNA methylation > DNA chromomethylase (CMT) (2):
- LOC7483264 (DNA (cytosine-5)-methyltransferase CMT3)
- LOC18096996 (DNA (cytosine-5)-methyltransferase CMT2)

Chromatin organisation > DNA methylation > RNA-independent DNA methylation > ASI1-AIPP1-EDM2 chromatin silencing regulator complex (5):
- LOC7462951 (protein ANTI-SILENCING 1)
- LOC7487524 (protein ENHANCED DOWNY MILDEW 2)
- LOC18108769 (uncharacterized LOC18108769)
- LOC7486619 (protein ANTI-SILENCING 1)
- LOC7495726 (protein ANTI-SILENCING 1)

Chromatin organisation > DNA methylation > RNA-independent DNA methylation > BRAT1-BRP1 anti-silencing regulator complex (3):
LOC18106927, LOC7470967, LOC7491763

Identifier: 12.5.2
Parent bin: Chromatin organisation > DNA methylation
Child terms with annotated genes: Chromatin organisation > DNA methylation > RNA-independent DNA methylation > chromatin remodeling factor (DDM1) (2); Chromatin organisation > DNA methylation > RNA-independent DNA methylation > DNA methyltransferase (MET) (3); Chromatin organisation > DNA methylation > RNA-independent DNA methylation > regulatory cofactor (ORTH/VIM) (2); Chromatin organisation > DNA methylation > RNA-independent DNA methylation > DNA chromomethylase (CMT) (2); Chromatin organisation > DNA methylation > RNA-independent DNA methylation > ASI1-AIPP1-EDM2 chromatin silencing regulator complex (5); Chromatin organisation > DNA methylation > RNA-independent DNA methylation > BRAT1-BRP1 anti-silencing regulator complex (3)
